One subsystem of EMBL GEMs Peptoniphilus urinimassiliensis Marseille P3195, a genome-scale metabolic model of Peptoniphilus urinimassiliensis Marseille P3195: 5 reactions and 2 genes.
The model file names no subsystems; reactions are grouped by the subsystem or pathway that their identifiers have in BiGG, VMH, KEGG or MetaCyc, so a group may be only a fragment of its pathway.

- H2O + 3'-AMP => Adenosine + Phosphate in the cytosol. 3  nucleotidase  3  AMP (EC 3.1.3.6), encoded by WP_083703333.1.
- H2O + 3'-UMP => Phosphate + Uridine in the cytosol. 3  nucleotidase  3  UMP (EC 3.1.3.6), encoded by WP_083703333.1.
- H2O + 3'-cmp => Cytidine + Phosphate in the cytosol. 3  nucleotidase  3  cMP (EC 3.1.3.6), encoded by WP_083703333.1.
- H2O + 3'-GMP => Guanosine + Phosphate in the cytosol. 3  nucleotidase  guanosine 3  phosphate (EC 3.1.3.6), encoded by WP_083703333.1.
- ATP + 2-(Formamido)-N1-(5-phospho-D-ribosyl)acetamidine => ADP + 5-amino-1-(5-phospho-D-ribosyl)imidazole + H+ + Phosphate in the cytosol. Phosphoribosylaminoimidazole synthetase (EC 6.3.3.1), encoded by WP_077075535.1.

Genes: WP_083703333.1, WP_077075535.1

Subsystem: Nucleotides and nucleic acids